L-lysine degradation via saccharopine pathway in Digitaria exilis

Class: Amino-acid degradation. Proteins placed by automatic annotation (unreviewed entries).

Other members. Genes: HU200_041463 (A0A835B8G5), HU200_017151 (A0A835F7I8)
